Glycerol degradation via glycerol kinase pathway in Fusarium anthophilum

Class: Polyol metabolism. Proteins placed by automatic annotation (unreviewed entries).

Other members. Genes: FANTH_12205 (A0A8H5DSP0), FANTH_314 (A0A8H5ECL7)
